EMBL GEMs Lysinibacillus odysseyi 34hs 1 NBRC 100172: Fatty acid activation
Organism: Lysinibacillus odysseyi 34hs 1 NBRC 100172
3 reactions and 4 genes.
The model file names no subsystems; reactions are grouped by the subsystem or pathway that their identifiers have in BiGG, VMH, KEGG or MetaCyc, so a group may be only a fragment of its pathway.

1. Fatty acid  CoA ligase  hexadecanoate (FACOAL160), EC 6.2.1.3
   ATP + Coenzyme A + Hexadecanoate (n-C16:0) -> AMP + Palmitoyl-CoA (n-C16:0CoA) + Diphosphate  (cytosol)
   Genes: WP_036156367.1 or WP_036157405.1 or WP_036158367.1 or WP_036159716.1

2. Fatty acid  CoA ligase  hexadecenoate (FACOAL161)
   ATP + Coenzyme A + Hexadecenoate (n-C16:1) -> AMP + Hexadecenoyl-CoA (n-C16:1CoA) + Diphosphate  (cytosol)
   Genes: WP_036156367.1 or WP_036157405.1 or WP_036159716.1

3. Fatty acid  CoA ligase  octadecenoate (FACOAL181)
   ATP + Coenzyme A + Octadecenoate (n-C18:1) -> AMP + Octadecenoyl-CoA (n-C18:1CoA) + Diphosphate  (cytosol)
   Genes: WP_036156367.1 or WP_036157405.1 or WP_036159716.1

Genes: WP_036156367.1, WP_036157405.1, WP_036158367.1, WP_036159716.1